DNA replication - Rhizobium sophoriradicis CC511
KEGG pathway rsop03030
Organism: Rhizobium sophoriradicis CC511 (Prokaryotes > Bacteria > Alphaproteobacteria > Hyphomicrobiales)
Derived from the reference map by orthology, which does not show that the pathway is active here.
Only part of this genome's gene assignments is listed here.
Class: Genetic Information Processing > Replication and repair

[Genes]
* polA (N2597_21010): DNA polymerase I [K02335; EC 2.7.7.7]
* dnaE (N2597_06505): DNA polymerase III subunit alpha [K02337; EC 2.7.7.7]
* dnaN (N2597_21810): DNA polymerase III subunit beta [K02338; EC 2.7.7.7]
* N2597_09420: DNA polymerase III subunit delta' [K02341; EC 2.7.7.7]
* rnhA (N2597_02890): ribonuclease HI [K03469; EC 3.1.26.4]
